L-tryptophan biosynthesis in Kineothrix alysoides

Class: Amino-acid biosynthesis. Proteins placed by automatic annotation (unreviewed entries).

Sub-pathway: L-tryptophan from chorismate
Step 1 of 5: anthranilate synthase (EC 4.1.3.27). Genes: trpE (EDD76_102197, A0A4R1R4V6)
  chorismate + L-glutamine = anthranilate + pyruvate + L-glutamate + H(+) [RHEA:21732]
Step 2 of 5: anthranilate phosphoribosyltransferase (EC 2.4.2.18). Genes: trpD (EDD76_102199, A0A4R1R4S1)
  N-(5-phospho-beta-D-ribosyl)anthranilate + diphosphate = 5-phospho-alpha-D-ribose 1-diphosphate + anthranilate [RHEA:11768]
Step 3 of 5: phosphoribosylanthranilate isomerase (EC 5.3.1.24). Genes: trpF (EDD76_102201, A0A4R1R4T6)
  N-(5-phospho-beta-D-ribosyl)anthranilate = 1-(2-carboxyphenylamino)-1-deoxy-D-ribulose 5-phosphate [RHEA:21540]
Step 4 of 5: indole-3-glycerol-phosphate synthase (EC 4.1.1.48). Genes: trpC (EDD76_102200, A0A4R1R5D9)
  1-(2-carboxyphenylamino)-1-deoxy-D-ribulose 5-phosphate + H(+) = (1S,2R)-1-C-(indol-3-yl)glycerol 3-phosphate + CO2 + H2O [RHEA:23476]
Step 5 of 5: tryptophan synthase (EC 4.2.1.20). Genes: trpA (EDD76_102203, A0A4R1R4T0), trpB (EDD76_102202, A0A4R1R4U2)
  (1S,2R)-1-C-(indol-3-yl)glycerol 3-phosphate + L-serine = D-glyceraldehyde 3-phosphate + L-tryptophan + H2O [RHEA:10532]
